Path2Models BMID000000141556: Cysteine and methionine metabolism
Organism: Bradyrhizobium sp. S23321
30 reactions and 35 genes.
The model assigns no subsystems; reactions are grouped by the KEGG pathway of their KEGG reaction, so a group may be only a fragment of its pathway. Arrows are two-way because the pipeline did not curate directions.

- ATP + L-aspartate(1-) <=> 4-phosphonato-L-aspartic acid(2-) + ADP in the intracellular. ATP:L-aspartate 4-phosphotransferase (EC 2.7.2.4), encoded by S23_05860.
- H(+) + 4-phosphonato-L-aspartic acid(2-) + NADPH <=> L-aspartate 4-semialdehyde + NADP(+) + phosphate in the intracellular. L-Aspartate-4-semialdehyde:NADP+ oxidoreductase (phosphorylating) (EC 1.2.1.11), encoded by S23_03390 or S23_34670.
- H(+) + NADH(2-) + L-aspartate 4-semialdehyde <=> L-homoserine zwitterion + NAD(+) in the intracellular. L-Homoserine:NAD+ oxidoreductase (EC 1.1.1.3), encoded by S23_39190.
- H(+) + L-aspartate 4-semialdehyde + NADPH <=> L-homoserine zwitterion + NADP(+) in the intracellular. L-homoserine:NADP+ oxidoreductase (EC 1.1.1.3), encoded by S23_39190.
- CoA + O-acetyl-L-homoserine zwitterion <=> acetyl-CoA(4-) + L-homoserine zwitterion in the intracellular. Acetyl-CoA:L-homoserine O-acetyltransferase (EC 2.3.1.31), encoded by S23_09240 or S23_16310 or S23_63940.
- CoA + O-acetyl-L-serine zwitterion <=> acetyl-CoA(4-) + L-serine in the intracellular. acetyl-CoA:L-serine O-acetyltransferase (EC 2.3.1.30), encoded by S23_11740 or S23_26690 or S23_45980.
- CoA + O-succinyl-L-homoserinate(1-) <=> L-homoserine zwitterion + succinyl-CoA(5-) in the intracellular. Succinyl-CoA:L-homoserine O-succinyltransferase (EC 2.3.1.46), encoded by S23_05630.
- S-methyl-5-thio-alpha-D-ribose 1-phosphate(2-) <=> S-methyl-5-thio-D-ribulose 1-phosphate(2-) in the intracellular. 5-Methylthio-5-deoxy-D-ribose-1-phosphate ketol-isomerase (EC 5.3.1.23), encoded by S23_68520.
- H(+) + S-methyl-5-thio-alpha-D-ribose 1-phosphate(2-) + ADP <=> ATP + 5-S-methyl-5-thio-alpha-D-ribofuranose in the intracellular. ATP:S5-methyl-5-thio-D-ribose 1-phosphotransferase (EC 2.7.1.100), encoded by S23_32830.
- adenine + S-methyl-5-thio-alpha-D-ribose 1-phosphate(2-) <=> 5'-S-methyl-5'-thioadenosine + phosphate in the intracellular. S-methyl-5'-thioadenosine:phosphate S-methyl-5-thio-alpha-D-ribosyl-transferase (EC 2.4.2.28), encoded by S23_68530.
- H2O + L-cystathionine dizwitterion <=> homocysteine zwitterion + NH4(+) + pyruvate in the intracellular. L-cystathionine L-homocysteine-lyase (deaminating; pyruvate-forming) (EC 4.4.1.8), encoded by S23_37380.
- O-succinyl-L-homoserinate(1-) + hydrogen sulfide <=> homocysteine zwitterion + succinate(2-) in the intracellular. O4-succinyl-L-homoserine:hydrogen sulfide S-(3-amino-3-carboxypropyl)transferase (EC 2.5.1.-, 2.5.1.48, 4.2.99.9), encoded by S23_67140.
- L-methionine zwitterion + (6S)-5,6,7,8-tetrahydrofolate <=> homocysteine zwitterion + 5-methyltetrahydrofolate(2-) in the intracellular. 5-Methyltetrahydrofolate:L-homocysteine S-methyltransferase (EC 2.1.1.13, 2.1.1.14), encoded by S23_09790 or S23_20070 or S23_22960 or S23_26410.
- homocysteine zwitterion + 5-methyltetrahydropteroyltri-L-glutamate(4-) <=> tetrahydropteroyltri-L-glutamate(4-) + L-methionine zwitterion in the intracellular. 5-Methyltetrahydropteroyltri-L-glutamate:L-homocysteine S-methyltransferase (EC 2.1.1.14), encoded by S23_20070 or S23_22960 or S23_26410 or S23_09790.
- H2O + ATP + L-methionine zwitterion <=> diphosphate(3-) + S-adenosyl-L-methionine + phosphate in the intracellular. ATP:L-methionine S-adenosyltransferase (EC 2.5.1.6), encoded by S23_22990.
- H(+) + S-adenosyl-L-homocysteine + L-methionine zwitterion <=> homocysteine zwitterion + S-adenosyl-L-methionine in the intracellular. S-Adenosyl-L-methionine:L-homocysteine S-methyltransferase (EC 2.1.1.-, 2.1.1.10), encoded by S23_09790 or S23_20070 or S23_22960 or S23_26410.
- S-adenosyl-L-homocysteine + H2O <=> homocysteine zwitterion + adenosine in the intracellular. S-Adenosyl-L-homocysteine hydrolase (EC 3.3.1.1), encoded by S23_23000.
- O-acetyl-L-homoserine zwitterion + hydrogen sulfide <=> homocysteine zwitterion + acetate in the intracellular. O-acetyl-L-homoserine:hydrogen sulfide S-(3-amino-3-carboxypropyl)transferase (EC 2.5.1.49, 4.2.99.10, 4.2.99.8), encoded by S23_05620 or S23_32190 or S23_65610.
- acetate + L-cysteine zwitterion <=> O-acetyl-L-serine zwitterion + hydrogen sulfide in the intracellular. O3-acetyl-L-serine:hydrogen-sulfide 2-amino-2-carboxyethyltransferase (EC 2.5.1.47, 2.5.1.49, 2.5.1.65, 4.2.99.8), encoded by S23_05680 or S23_34740 or S23_37330.
- H2O + L-cysteine zwitterion <=> H(+) + NH4(+) + pyruvate + hydrogen sulfide in the intracellular. L-Cysteine hydrogen-sulfide-lyase (deaminating; pyruvate-forming) (EC 4.1.99.1, 4.4.1.1, 4.4.1.8), encoded by S23_37380.
- H2O + L-methionine zwitterion <=> NH4(+) + 2-oxobutanoate + methanethiol in the intracellular. L-methionine methanethiol-lyase (deaminating;2-oxobutanoate-forming) (EC 4.4.1.11), encoded by S23_23430.
- H2O + L-cystine zwitterion <=> NH4(+) + pyruvate + 3-disulfanyl-L-alanine zwitterion in the intracellular. L-Cystine L-Cysteine-lyase (deaminating) (EC 4.4.1.1, 4.4.1.8), encoded by S23_37380.
- pyruvate + trioxidosulfanidosulfate(1-) <=> 3-mercaptopyruvate + HSO(3)(-) in the intracellular. 3-Mercaptopyruvate:cyanide sulfurtransferase (EC 2.8.1.2), encoded by S23_16160 or S23_25140 or S23_54260.
- 2-oxoglutarate + L-cysteine zwitterion <=> 3-mercaptopyruvate + glutamate(1-) in the intracellular. L-cysteine:2-oxoglutarate aminotransferase (EC 2.6.1.1), encoded by S23_14620 or S23_60300.
- 2-oxoglutarate + L-cysteine zwitterion <=> 3-mercaptopyruvate + L-glutamate in the intracellular. L-Cysteine:2-oxoglutarate aminotransferase (EC 2.6.1.1, 2.6.1.3), encoded by S23_14620 or S23_60300.
- 2-oxoglutarate + L-cysteate(1-) <=> 3-sulfonatopyruvate(2-) + L-glutamate in the intracellular. L-cysteate:2-oxoglutarate aminotransferase (EC 2.6.1.1), encoded by S23_14620 or S23_60300.
- 2-oxoglutarate + 3-sulfino-L-alanine <=> 3-sulfinyl-pyruvate + L-glutamate in the intracellular. 3-sulfino-L-alanine:2-oxoglutarate aminotransferase (EC 2.6.1.-, 2.6.1.1), encoded by S23_14620 or S23_60300.
- H(+) + thioredoxin + trioxidosulfanidosulfate(1-) + O-acetyl-L-homoserine zwitterion <=> homocysteine zwitterion + thioredoxin disulfide + acetate + HSO(3)(-) in the intracellular. O-acetyl-L-homoserine acetate-lyase (L-homocysteine forming) (EC 2.5.1.49), encoded by S23_05620 or S23_32190 or S23_65610.
- homocysteine zwitterion + betaine <=> N,N-dimethylglycine zwitterion + L-methionine zwitterion in the intracellular. Trimethylaminoacetate:L-homosysteine S-methyltransferase (EC 2.1.1.5), encoded by S23_09790 or S23_20070 or S23_22960 or S23_26410.
- H(+) + 3-sulfino-L-alanine <=> L-alanine zwitterion + sulfur dioxide in the intracellular. 3-Sulfino-L-alanine 4-carboxy-lyase (EC 4.1.1.12), encoded by S23_35870.

Genes: S23_05860, S23_03390, S23_34670, S23_39190, S23_67140, S23_68520, S23_32830, S23_68530, S23_09790, S23_20070, S23_22960, S23_26410, S23_37380, S23_22990, S23_23000, S23_23430, S23_05680, S23_34740, S23_37330, S23_11740, S23_26690, S23_45980, S23_14620, S23_60300, S23_16160, S23_25140, S23_54260, S23_09240, S23_16310, S23_63940, S23_05630, S23_05620, S23_32190, S23_65610, S23_35870